Cellular respiration > oxidative phosphorylation > NADH dehydrogenase complex > non-core modules > beta subcomplex > component NDUFB11
Oropetium thomaeum, MapMan bin assignment (PLAZA 5.0)

Identifier: 2.4.1.4.2.9
Parent bin: Cellular respiration > oxidative phosphorylation > NADH dehydrogenase complex > non-core modules > beta subcomplex

Genes assigned to this bin (2):
- Ot_Chr2_g05518
- Ot_Chr9_g20253
